Organism: Brassica oleracea
Source: MapMan bin assignment (PLAZA 5.0)

Genes assigned to this bin (2):
- BolC2t10554H
- BolC7t43285H

MapMan bin: Photosynthesis > photophosphorylation > photosystem I > assembly and maintenance > assembly factor (Y3IP1)
Identifier: 1.1.4.3.6
Parent bin: Photosynthesis > photophosphorylation > photosystem I > assembly and maintenance
